A KEGG organism pathway
Organism: Pseudooceanicola algae (Prokaryotes > Bacteria > Alphaproteobacteria > Pseudooceanicola)
Projected from a reference pathway through KEGG orthologs, so not all of it need apply to this organism.

[Reactions]
* L-Glutamate => L-Glutamyl 5-phosphate. ATP + L-Glutamate <=> ADP + L-Glutamyl 5-phosphate (R00239, EC 2.7.2.11). Catalysed by glutamate 5-kinase: proB (PSAL_008330).
* L-Glutamyl 5-phosphate => L-Glutamate 5-semialdehyde. L-Glutamate 5-semialdehyde + Orthophosphate + NADP+ <=> L-Glutamyl 5-phosphate + NADPH + H+ (R03313, EC 1.2.1.41). Catalysed by glutamate-5-semialdehyde dehydrogenase: proA_1 (PSAL_008340).

This pathway is Carbapenem biosynthesis - Pseudooceanicola algae.
KEGG pathway palw00332
Class: Metabolism > Biosynthesis of other secondary metabolites
